MapMan bin: DNA damage response > DNA repair polymerase activities > DNA polymerase kappa (POLK)
Species: Cenchrus purpureus
Database: MapMan bin assignment (PLAZA 5.0)
Identifier: 14.2.3
Parent bin: DNA damage response > DNA repair polymerase activities

Genes assigned to this bin (3):
- GWHGAORA018853
- GWHGAORA051744
- GWHGAORA051750
